Organism: Pan paniscus
Source: Rat Genome Database Pathway Ontology annotations
Evidence codes: ISO sequence orthology

Genes annotated directly: ISO from SMPDB (43):
- ALOX12B (arachidonate 12-lipoxygenase, 12R type)
- CYP2U1 (cytochrome P450 family 2 subfamily U member 1)
- CYP2B6 (cytochrome P450 family 2 subfamily B member 6)
- GPX1 (glutathione peroxidase 1)
- PRXL2B (peroxiredoxin like 2B)
- EPHX2 (epoxide hydrolase 2)
- PTGS1 (prostaglandin-endoperoxide synthase 1)
- AKR1C3 (aldo-keto reductase family 1 member C3)
- CYP3A4 (cytochrome P450 family 3 subfamily A member 4)
- CYP2J2 (cytochrome P450 family 2 subfamily J member 2)
- HSPA5 (heat shock protein family A (Hsp70) member 5)
- LOC100971127 (arachidonate 15-lipoxygenase type B)
- CYP4F8 (cytochrome P450 family 4 subfamily F member 8)
- PTGDS (prostaglandin D2 synthase)
- ALOX12 (arachidonate 12-lipoxygenase, 12S type)
- CYP4A11 (cytochrome P450 family 4 subfamily A member 11)
- PTGIS (prostaglandin I2 synthase)
- CYP2C8 (cytochrome P450 family 2 subfamily C member 8)
- PPIB (peptidylprolyl isomerase B)
- LTC4S (leukotriene C4 synthase)
- ALOX5 (arachidonate 5-lipoxygenase)
- HYOU1 (hypoxia up-regulated 1)
- SLC22A8 (solute carrier family 22 member 8)
- CBR1 (carbonyl reductase 1)
- PTGS2 (prostaglandin-endoperoxide synthase 2)
- PTGES (prostaglandin E synthase)
- GGT1 (gamma-glutamyltransferase 1)
- HSP90B1 (heat shock protein 90 beta family member 1)
- PDIA2 (protein disulfide isomerase family A member 2)
- TBXAS1 (thromboxane A synthase 1)
- SLC22A6 (solute carrier family 22 member 6)
- PDIA4 (protein disulfide isomerase family A member 4)
- CYP4F3 (cytochrome P450 family 4 subfamily F member 3)
- UGT2B4 (UDP glucuronosyltransferase family 2 member B4)
- SDF2L1 (stromal cell derived factor 2 like 1)
- PDIA6 (protein disulfide isomerase family A member 6)
- ALOX15 (arachidonate 15-lipoxygenase)
- CYP2E1 (cytochrome P450 family 2 subfamily E member 1)
- DNAJB11 (DnaJ heat shock protein family (Hsp40) member B11)
- LTA4H (leukotriene A4 hydrolase)
- CYP2C19 (cytochrome P450 family 2 subfamily C member 19)
- ERP29 (endoplasmic reticulum protein 29)
- CYP2C9 (cytochrome P450 family 2 subfamily C member 9)

Pathway: ibuprofen pharmacodynamics pathway
The pathway of ibuprofen-target interaction and of the biochemical or physiological responses to drug. Ibuprofen is an inhibitor of cyclooxygenase enzymes used in the treatment of pain and inflammation. Genetic variations can cause differences in the response of the organism to the drug.
Identifier: PW:0001470
Parent terms: is a ibuprofen drug pathway
